IMP biosynthesis via salvage pathway in Georgenia soli

Class: Purine metabolism. Proteins placed by automatic annotation (unreviewed entries).

Sub-pathway: IMP from hypoxanthine
Step 1 of 1: hypoxanthine phosphoribosyltransferase (EC 2.4.2.8). Genes: ATJ97_2819 (A0A2A9EMU1)
  IMP + diphosphate = hypoxanthine + 5-phospho-alpha-D-ribose 1-diphosphate [RHEA:17973]
  GMP + diphosphate = guanine + 5-phospho-alpha-D-ribose 1-diphosphate [RHEA:25424]
